Pathway: Vancomycin resistance - Kangiella koreensis
KEGG pathway kko01502
Organism: Kangiella koreensis (Prokaryotes > Bacteria > other Gammaproteobacteria > Kangiella)
Genes are placed on KEGG's reference pathway by orthology. The organism may not use every step.
Class: Human Diseases > Drug resistance: antimicrobial

Vancomycin (VCM) is a glycopeptide antibiotic agent that inhibits the synthesis of peptidolgycan in the production of bacterial cell walls. It is active in most Gram-positive bacteria and acts by binding to the D-Ala-D-Ala C-terminus of pentapeptide, thus blocking the addition of subunits to the peptidoglycan backbone. The resistance to VCM was first described among enterococci in the late 1980s in Europe. Subsequently, vancomycin-resistant enteococci (VRE) have been observed in many countries. The genes encoding resistance are carried on plasmids that can tranfer themselves from cell to cell and on tranponsons that can jump from plamids to the chromosome. Up to now, at least six resistance operon types are characterized, namely VanA, VanB, VanC, VanD, VanE and VanG. The VanA and VanB operons are detected on plasmids or in the chromosome, whereas the rest are found in the chromosome. In addition, Streptomyces, which is non-pathogenic, non-glycopeptide-producing actinomycete, also shows high-level resistance to VCM. In Streptomyces, novel genes (vanK and vanJ) are characterized with no counterparts found in the resistance clusters of pathogenic bacteria. The expression of vancomycin resistance pathway is induced by the VanS-VanR two component system, and D-Ala-D-Lac or D-Ala-D-Ser dipsipeptides are formed in place of D-Ala-D-Ala dipeptide. Thus, VCM cannot bind to pentadepsipeptide[D-Lac] or pentadepsipeptide[D-Ser]. The D-Ala-D-Lac variation shows high levels of resistance to VCM, especially in VanA type, wheras the D-Ala-D-Ser variation shows low levels of resistance. The modified pepidoglycan can interact with cross-linking enzymes (PBPs), thus cell wall is successfully formed.

[Genes]
- Kkor_0686: phospho-N-acetylmuramoyl-pentapeptide-transferase [K01000; EC 2.7.8.13]
- Kkor_0579: alanine racemase [K01775; EC 5.1.1.1]
- Kkor_0691: D-alanine\/D-alanine ligase [K01921; EC 6.3.2.4]
- Kkor_0685: UDP-N-acetylmuramoylalanyl-D-glutamyl-2,6-diamin opimelate\/D-alanyl-D-alanylligase [K01929; EC 6.3.2.10]
- Kkor_0689: UDP-N-acetylglucosamine--N-acetylmuramyl-(pentapeptide) pyrophosphoryl-undecaprenol N-acetylglucosamine transferase [K02563; EC 2.4.1.227]
